Organism: Ruficoccus amylovorans. Proteins placed by automatic annotation (unreviewed entries).

Sub-pathway: glycine from L-serine
Step 1 of 1: glycine hydroxymethyltransferase (EC 2.1.2.1). Genes: glyA (H5P28_16110, A0A842HHA1)
  (6R)-5,10-methylene-5,6,7,8-tetrahydrofolate + glycine + H2O = (6S)-5,6,7,8-tetrahydrofolate + L-serine [RHEA:15481]

Pathway: glycine biosynthesis (amino-acid biosynthesis) in Ruficoccus amylovorans.
